Organism: Rhizobium sophorae. Proteins placed by automatic annotation (unreviewed entries).

Member: aldose 1-epimerase (EC 5.1.3.3). Genes: G9X64_33635 (A0A7Y3WIL4)
  alpha-D-glucose = beta-D-glucose [RHEA:10264]

Pathway: hexose metabolism (carbohydrate metabolism) in Rhizobium sophorae.
